Glycerophospholipid metabolism - Qipengyuania psychrotolerans
KEGG pathway qps00564
Organism: Qipengyuania psychrotolerans (Prokaryotes > Bacteria > Alphaproteobacteria > Qipengyuania)
Projected from a reference pathway through KEGG orthologs, so not all of it need apply to this organism.
Class: Metabolism > Lipid metabolism

Phosphatidylethanolamine (PE) biosynthesis, PA => PS => PE (module M00093, complete in this genome):
1. Phosphatidate => CDP-diacylglycerol. CTP + Phosphatidate <=> Diphosphate + CDP-diacylglycerol (R01799, EC 2.7.7.41). Catalysed by phosphatidate cytidylyltransferase: K3166_08040.
2. CDP-diacylglycerol => Phosphatidylserine. CDP-diacylglycerol + L-Serine <=> CMP + Phosphatidylserine (R01800, EC 2.7.8.8). Catalysed by CDP-diacylglycerol---serine O-phosphatidyltransferase: K3166_08080.
3. Phosphatidylserine => Phosphatidylethanolamine. Phosphatidylserine <=> Phosphatidylethanolamine + CO2 (R02055, EC 4.1.1.65). Catalysed by phosphatidylserine decarboxylase: K3166_08085, asd (K3166_11335).

Further reactions:
  sn-Glycero-3-phosphocholine => sn-Glycerol 3-phosphate + Choline. sn-Glycero-3-phosphocholine + H2O <=> Choline + sn-Glycerol 3-phosphate (R01030, EC 3.1.4.46). Catalysed by glycerophosphoryl diester phosphodiesterase: K3166_13255.
  sn-Glycerol 3-phosphate <=> Glycerone phosphate. sn-Glycerol 3-phosphate + NAD+ <=> Glycerone phosphate + NADH + H+ (R00842, EC 1.1.1.94). Catalysed by glycerol-3-phosphate dehydrogenase (NAD(P)+): K3166_08815.
  1-Acyl-sn-glycerol 3-phosphate => Phosphatidate. Phosphatidate + CoA <=> 1-Acyl-sn-glycerol 3-phosphate + Acyl-CoA (R02241, EC 2.3.1.51). Catalysed by 1-acyl-sn-glycerol-3-phosphate acyltransferase: K3166_11995.
  sn-Glycerol 3-phosphate <=> Glycerone phosphate. sn-Glycerol 3-phosphate + NADP+ <=> Glycerone phosphate + NADPH + H+ (R00844, EC 1.1.1.94). Catalysed by glycerol-3-phosphate dehydrogenase (NAD(P)+): K3166_08815.
  sn-Glycerol 3-phosphate => 1-Acyl-sn-glycerol 3-phosphate. Acyl phosphate + sn-Glycerol 3-phosphate <=> 1-Acyl-sn-glycerol 3-phosphate + Orthophosphate (R12241, EC 2.3.1.275). Catalysed by acyl phosphate:glycerol-3-phosphate acyltransferase: plsY (K3166_04230).
  sn-Glycero-3-phosphoethanolamine => Ethanolamine + sn-Glycerol 3-phosphate. sn-Glycero-3-phosphoethanolamine + H2O <=> Ethanolamine + sn-Glycerol 3-phosphate (R01470, EC 3.1.4.46). Catalysed by glycerophosphoryl diester phosphodiesterase: K3166_13255.
  CDP-diacylglycerol => Phosphatidylglycerophosphate. CDP-diacylglycerol + sn-Glycerol 3-phosphate <=> CMP + Phosphatidylglycerophosphate (R01801, EC 2.7.8.5). Catalysed by CDP-diacylglycerol---glycerol-3-phosphate 3-phosphatidyltransferase: pgsA (K3166_07895).

Other genes on the map:
  K3166_09275: alpha/beta hydrolase [K01048; EC 3.1.1.5]
  K3166_10830: cardiolipin synthase

Modules complete in this genome:
  Phosphatidylethanolamine (PE) biosynthesis, PA => PS => PE (M00093)
